A KEGG organism pathway
Organism: Quillaja saponaria (soapbark tree) (Eukaryotes > Plants > Eudicots > Quillaja family)
Genes are placed on KEGG's reference pathway by orthology. The organism may not use every step.

Genes:
  O6P43_034018: Casein kinase II subunit beta [K03115]
  O6P43_017180: Casein kinase II subunit beta [K03115]
  O6P43_024428: Casein kinase II subunit beta [K03115]
  O6P43_026882: Casein kinase II subunit beta [K03115]
  O6P43_033892: Casein kinase [K03097; EC 2.7.11.1]
  O6P43_033899: Protein kinase superfamily protein [K03097; EC 2.7.11.1]
  O6P43_024562: Protein kinase superfamily protein [K03097; EC 2.7.11.1]
  O6P43_024572: Casein kinase [K03097; EC 2.7.11.1]
  O6P43_033706: Nucleolar protein 6 [K14544]
  O6P43_021795: WD repeat-containing protein 43 [K14546]
  O6P43_019028: U3 small nucleolar RNA-associated protein 4 [K14548]
  O6P43_015972: U3 small nucleolar RNA-associated protein 4 [K14548]
  O6P43_007100: Protein SLOW WALKER 1 [K14549]
  O6P43_010690: Protein SLOW WALKER 1 [K14549]
  O6P43_029804: U3 small nucleolar RNA-associated protein [K14550]
  O6P43_002843: WD repeat-containing protein 75 [K14552]
  O6P43_031730: U3 small nucleolar RNA-associated protein 18-like [K14553]
  O6P43_017002: WD40 repeat [K14554]
  O6P43_022710: Transducin beta-like protein 3 [K14555]
  O6P43_010233: WD repeat-containing protein 3 [K14556]
  O6P43_012116: U3 small nucleolar RNA-associated protein 6-like protein [K14557]
  O6P43_031256: U3 small nucleolar RNA-associated protein 6-like protein [K14557]
  O6P43_018057: periodic tryptophan protein 2-like [K14558]
  O6P43_030856: U3 small nucleolar ribonucleoprotein MPP10 [K14559]
  O6P43_009206: U3 small nucleolar ribonucleoprotein IMP3 [K14560]
  O6P43_004357: U3 small nucleolar ribonucleoprotein IMP3 [K14560]
  O6P43_026829: putative U3 small nucleolar ribonucleoprotein imp4 [K14561]
  O6P43_029666: U3 small nucleolar ribonucleoprotein IMP4 [K14561]
  O6P43_032261: putative U3 small nucleolar ribonucleoprotein imp4 [K14561]
  O6P43_012267: Mediator of RNA polymerase II transcription subunit 36a [K14563; EC 2.1.1.-]
  O6P43_031567: Mediator of RNA polymerase II transcription subunit 36a [K14563; EC 2.1.1.-]
  O6P43_022570: nucleolar protein 56-like [K14564]
  O6P43_001475: Nucleolar protein like [K14565]
  O6P43_029668: Nucleolar protein like [K14565]
  O6P43_032353: Nucleolar protein like [K14565]
  O6P43_034448: NHP2 1 [K12845]
  O6P43_002366: H/ACA ribonucleoprotein complex, subunit Nhp2, eukaryote [K12845]
  O6P43_023081: H/ACA ribonucleoprotein complex, subunit Nhp2, eukaryote [K12845]
  O6P43_016802: H/ACA ribonucleoprotein complex subunit 4 [K11131; EC 5.4.99.-]
  O6P43_026550: H/ACA ribonucleoprotein complex subunit 4 [K11131; EC 5.4.99.-]
  O6P43_032411: H/ACA ribonucleoprotein complex subunit 4 [K11131; EC 5.4.99.-]
  O6P43_002276: H/ACA ribonucleoprotein complex subunit 2-like protein [K11129]
  O6P43_022967: H/ACA ribonucleoprotein complex subunit 2-like protein [K11129]
  O6P43_006164: H/ACA ribonucleoprotein complex subunit [K11128]
  O6P43_027321: rRNA-processing protein FCF1-like [K14566]
  O6P43_010786: U3 small nucleolar RNA-associated protein 14 [K14567]
  O6P43_006380: Ribosomal RNA small subunit methyltransferase NEP1 [K14568; EC 2.1.1.260]
  O6P43_000044: Ribosome biogenesis protein BMS1 [K14569]
  O6P43_027706: RNA cytidine acetyltransferase [K14521; EC 2.3.1.-]
  O6P43_028098: RNA cytidine acetyltransferase [K14521; EC 2.3.1.-]
  O6P43_030398: RNA cytidine acetyltransferase [K14521; EC 2.3.1.-]
  O6P43_000528: RNA 3'-terminal phosphate cyclase-like protein [K11108]
  O6P43_028592: RNA 3'-terminal phosphate cyclase-like protein [K11108]
  O6P43_017299: Ribonucleases P/MRP protein subunit POP1 [K01164; EC 3.1.26.5]
  O6P43_001624: Ribonucleases P/MRP protein subunit POP1 [K01164; EC 3.1.26.5]
  O6P43_020052: Ribonuclease P/MRP protein subunit POP5 [K03537; EC 3.1.26.5]
  O6P43_000263: Ribonuclease P subunit p30 [K03539; EC 3.1.26.5]
  O6P43_033856: Small RNA degrading nuclease [K14570; EC 3.1.-.-]
  O6P43_019835: small RNA degrading nuclease 5 [K14570; EC 3.1.-.-]
  O6P43_013849: Small RNA degrading nuclease [K14570; EC 3.1.-.-]
  O6P43_020891: Oligoribonuclease [K13288; EC 3.1.-.-]
  O6P43_014640: Oligoribonuclease [K13288; EC 3.1.-.-]
  O6P43_018670: 5'-3' exoribonuclease [K12619; EC 3.1.13.-]
  O6P43_000143: Nucleolar GTP-binding protein 1 [K06943]
  O6P43_028153: Nucleolar GTP-binding protein 1 [K06943]
  O6P43_020148: Nucleolar GTP-binding protein 1 [K06943]
  O6P43_029082: Nuclear/nucleolar GTPase 2 [K14537]
  O6P43_016838: guanine nucleotide-binding protein-like NSN1 [K14538]
  O6P43_012227: cell division control protein 48-like C [K14571]
  O6P43_030550: cell division control protein 48-like C-like [K14571]
  O6P43_018349: Midasin [K14572]
  O6P43_001864: RNA-binding protein 28 [K14573]
  O6P43_002014: RNA-binding protein 28 [K14573]
  O6P43_034227: RNA-binding protein NOB1 [K11883]
  O6P43_024198: RNA-binding protein NOB1 [K11883]
  O6P43_002333: GTP-binding nuclear protein [K07936]
  O6P43_019420: GTP-binding nuclear protein [K07936]
  O6P43_019421: GTP-binding nuclear protein [K07936]
  O6P43_015661: GTP-binding nuclear protein [K07936]
  O6P43_015662: GTP-binding nuclear protein [K07936]
  O6P43_023048: GTP-binding nuclear protein [K07936]
  O6P43_001782: exportin 1A [K14290]
  O6P43_030150: exportin 1A [K14290]
  O6P43_012597: 60S ribosomal export protein NMD3 [K07562]
  O6P43_012598: 60S ribosomal export protein NMD3 [K07562]
  O6P43_013255: 60S ribosomal export protein NMD3 [K07562]
  O6P43_020550: 60S ribosomal export protein NMD3 [K07562]
  O6P43_008326: Eukaryotic translation initiation factor 6 [K03264]
  O6P43_005439: Eukaryotic translation initiation factor 6 [K03264]
  O6P43_015082: Ribosome maturation protein SBDS [K14574]
  O6P43_000534: GTPase LSG1-2 [K14539; EC 3.6.1.-]
  O6P43_020874: Adenylate kinase isoenzyme 6-like [K18532; EC 2.7.4.3]
  O6P43_014617: Adenylate kinase isoenzyme 6-like [K18532; EC 2.7.4.3]
  O6P43_030725: Serine/threonine-protein kinase RIO1 [K07178; EC 2.7.11.1]
  O6P43_017147: Serine/threonine protein kinase [K07179; EC 2.7.11.1]
  O6P43_032127: Serine/threonine protein kinase [K07179; EC 2.7.11.1]

This pathway is Ribosome biogenesis in eukaryotes - Quillaja saponaria (soapbark tree).
KEGG pathway qsa03008
Class: Genetic Information Processing > Translation
